Photosynthesis > photophosphorylation > photosystem II > LHC-II complex > component LHCb1/2/3
Sorghum bicolor, MapMan bin assignment (PLAZA 5.0)

Identifier: 1.1.1.1.1
Parent bin: Photosynthesis > photophosphorylation > photosystem II > LHC-II complex

Genes assigned to this bin (7):
LOC8082204 LOC8062994 LOC8082496 LOC8077219 LOC8077222 LOC8074608 LOC8081748
